# Sulfur relay system - Ostreococcus tauri
KEGG pathway ota04122
Organism: Ostreococcus tauri (Eukaryotes > Plants > Green algae > Mamiellophyceae)
Projected from a reference pathway through KEGG orthologs, so not all of it need apply to this organism.
Class: Genetic Information Processing > Folding, sorting and degradation

[Interactions and regulation (reference wiring, genes placed by orthology)]
- OT_ostta03g02300 [iscS]/OT_ostta09g03630 [iscS] activates OT_ostta15g00090 [TST].
- OT_ostta15g00090 [TST] activates OT_ostta10g00990 [MOCS3].
- OT_ostta03g02300 [iscS]/OT_ostta09g03630 [iscS] activates OT_ostta10g00990 [MOCS3].
- OT_ostta17g00200 [MOCS2B] binds OT_ostta10g00990 [MOCS3] and OT_ostta01g05760 [MOCS2A].

[Genes]
- OT_ostta03g02300: Pyridoxal phosphate-dependent transferase, major region, subdomain 2 [K04487; EC 2.8.1.7]
- OT_ostta09g03630: Cysteine desulfurase, NifS [K04487; EC 2.8.1.7]
- OT_ostta15g00090: Thiosulphate sulfurtransferase, conserved site [K01011; EC 2.8.1.1, 2.8.1.2]
- OT_ostta10g00990: MoeZ/MoeB [K11996; EC 2.7.7.80, 2.8.1.11]
- OT_ostta01g05760: Molybdopterin synthase/thiamin biosynthesis sulphur carrier, beta-grasp [K21232]
- OT_ostta17g00200: Molybdopterin biosynthesis MoaE [K03635; EC 2.8.1.12]
- OT_ostta02g05520: Molybdopterin cofactor biosynthesis C (MoaC) domain [K03637; EC 4.6.1.17]
